Organism: Lotus japonicus
Source: MapMan bin assignment (PLAZA 5.0)

Genes assigned to this bin (2):
- Lj4g0018852
- Lj1g0018953

MapMan bin: Protein biosynthesis > ribosome biogenesis > large ribosomal subunit (LSU) > LSU processome > 60S ribosomal subunit cytoplasmic maturation > maturation factor (Sdo1)
Identifier: 17.1.2.2.3.5
Parent bin: Protein biosynthesis > ribosome biogenesis > large ribosomal subunit (LSU) > LSU processome > 60S ribosomal subunit cytoplasmic maturation
